# Chromatin organisation > DNA methylation > RNA-directed DNA methylation (RdDM) pathway > siRNA-integrating factor (AGO)

Organism: Lolium perenne
Source: MapMan bin assignment (PLAZA 5.0)

Genes assigned to this bin (6):
- V3.Lp_chr7_0.1G7588
- V3.Lp_chr4_0G18188
- V3.Lp_chr5_0G10108
- V3.Lp_chr3_0G10554
- V3.Lp_chr3_0G10556
- V3.Lp_chr3_0G10548

Identifier: 12.5.1.13
Parent bin: Chromatin organisation > DNA methylation > RNA-directed DNA methylation (RdDM) pathway
